S-adenosylmethioninamine biosynthesis in Ruminococcus flavefaciens 007c

Class: Amine and polyamine biosynthesis. Proteins placed by automatic annotation (unreviewed entries).

Sub-pathway: S-adenosylmethioninamine from S-adenosyl-L-methionine
Step 1 of 1: adenosylmethionine decarboxylase (EC 4.1.1.50). Genes: speD (RF007C_08035, W7UVV9)
  S-adenosyl-L-methionine + H(+) = S-adenosyl 3-(methylsulfanyl)propylamine + CO2 [RHEA:15981]
